LPS core biosynthesis in Segatella baroniae F0067

Class: Bacterial outer membrane biogenesis. Proteins placed by automatic annotation (unreviewed entries).

Member: lipid IVA 3-deoxy-D-manno-octulosonic acid transferase (EC 2.4.99.12). Genes: waaA (HMPREF9135_2184, U2NQS5)
  lipid IVA (E. coli) + CMP-3-deoxy-beta-D-manno-octulosonate = alpha-Kdo-(2->6)-lipid IVA (E. coli) + CMP + H(+) [RHEA:28066]
